# Mineral absorption - Pan troglodytes (chimpanzee)
KEGG pathway ptr04978
Organism: Pan troglodytes (chimpanzee) (Eukaryotes > Animals > Mammals > Primates)
Genes are placed on KEGG's reference pathway by orthology. The organism may not use every step.
Class: Organismal Systems > Digestive system

Minerals are one of the five fundamental groups of nutrients needed to sustain life. Of the minerals, calcium plays innumerable roles in our bodies, serving as a main component of bone as well as an intracellular messenger in muscle contraction/relaxation, neural networks, the immune system, and endocrine/exocrine cells. Iron, copper, and other metals are required for redox reactions (as cofactors) and for oxygen transport and binding (in hemoglobin and myoglobin). Many enzymes require specific metal atoms to complete their catalytic functions. Animal tissues need moderate quantities of some elements (Ca, P, K, Na, Mg, S, and Cl) and trace amounts of others (Mn, Fe, I, Co, Cr, Cu, Zn, and Se). The minerals are absorbed by either passive or active transport systems through the intestinal mucosa, often using specialized transport proteins, such as ferritin for Fe3+ and vitamin D-induced protein for calcium.

Interactions and regulation (reference wiring, genes placed by orthology):
  Calcitriol binds VDR.
  VDR induces expression of SLC34A1/SLC34A2, TRPV6, S100G, ATP2B1 group (ATP2B1, ATP2B4, ATP2B2, ATP2B3) and SLC8A3/SLC8A2/SLC8A1.
  Calcium cation binds S100G.
  S100G dissociates from Calcium cation.
  Copper binds MT1E group (MT1E, MT1M, MT1A, MT1F, MT1HL1, MT1X, MT1B, MT2A, MT1L, MT1G, MT1H, 100613448 [MT1_2], 100614151 [MT1_2], 101058101 [MT1_2], 104007267 [MT1_2]).
  MT1E group binds Zinc cation.
  SLC40A1 binds HEPHL1/HEPH.
  Fe3+ binds TF.
  Copper binds ATOX1.

Genes:
  HMOX1 (470195): heme oxygenase 1 [K00510; EC 1.14.14.18]
  101058036: ferritin heavy chain-like [K00522; EC 1.16.3.1]
  104005738: ferritin heavy chain-like [K00522; EC 1.16.3.1]
  452477: ferritin heavy chain-like [K00522; EC 1.16.3.1]
  FTH1 (738986): ferritin heavy chain [K00522; EC 1.16.3.1]
  FXYD2 (466793): uncharacterized protein LOC466793 isoform X1 [K01538]
  ATP1A3 (456068): sodium/potassium-transporting ATPase subunit alpha-3 isoform X1 [K01539; EC 7.2.2.13]
  ATP1A1 (457152): sodium/potassium-transporting ATPase subunit alpha-1 isoform X3 [K01539; EC 7.2.2.13]
  ATP1A2 (457432): sodium/potassium-transporting ATPase subunit alpha-2 [K01539; EC 7.2.2.13]
  ATP1A4 (458010): sodium/potassium-transporting ATPase subunit alpha-4 [K01539; EC 7.2.2.13]
  ATP1B1 (457497): sodium/potassium-transporting ATPase subunit beta-1 [K01540]
  ATP1B4 (738390): protein ATP1B4 isoform X1 [K01540]
  ATP1B3 (746692): sodium/potassium-transporting ATPase subunit beta-3 isoform X1 [K01540]
  ATP1B2 (749043): sodium/potassium-transporting ATPase subunit beta-2 [K01540]
  TRPV6 (743308): transient receptor potential cation channel subfamily V member 6 [K04975]
  TRPM6 (472957): transient receptor potential cation channel subfamily M member 6 isoform X1 [K04981; EC 2.7.11.1]
  TRPM7 (453429): transient receptor potential cation channel subfamily M member 7 isoform X1 [K04982; EC 2.7.11.1]
  CLCN2 (460890): chloride channel 2 [K05011]
  SLC6A19 (100612671): sodium-dependent neutral amino acid transporter B(0)AT1 [K05334]
  SLC8A3 (467491): sodium/calcium exchanger 3 isoform X2 [K05849]
  SLC8A2 (468932): sodium/calcium exchanger 2 isoform X1 [K05849]
  SLC8A1 (470358): sodium/calcium exchanger 1 isoform X12 [K05849]
  ATP2B1 (452116): plasma membrane calcium-transporting ATPase 1 isoform X1 [K05850; EC 7.2.2.10]
  ATP2B4 (457646): plasma membrane calcium-transporting ATPase 4 isoform X1 [K05850; EC 7.2.2.10]
  ATP2B2 (460168): plasma membrane calcium-transporting ATPase 2 isoform X1 [K05850; EC 7.2.2.10]
  ATP2B3 (465918): plasma membrane calcium-transporting ATPase 3 isoform X1 [K05850; EC 7.2.2.10]
  ATOX1 (743743): copper chaperone [K07213]
  CYBRD1 (737081): cytochrome b ascorbate-dependent protein 3 isoform X2 [K08370; EC 7.2.1.3]
  VDR (451858): vitamin D3 receptor isoform X1 [K08539]
  SLC9A3 (741885): sodium/hydrogen exchanger 3 isoform X1 [K12040]
  104003868: ferritin light chain-like [K13625]
  129138228: ferritin light chain-like [K13625]
  736336: ferritin light chain-like [K13625]
  FTL (747113): ferritin light chain [K13625]
  SLC26A3 (472483): chloride anion exchanger [K14078]
  SLC5A1 (458779): sodium/glucose cotransporter 1 isoform X2 [K14158]
  SLC46A1 (454527): proton-coupled folate transporter isoform X1 [K14613]
  SLC34A1 (462303): sodium-dependent phosphate transport protein 2A isoform X1 [K14683]
  SLC34A2 (471424): sodium-dependent phosphate transport protein 2B isoform X2 [K14683]
  SLC40A1 (459821): solute carrier family 40 member 1 isoform X1 [K14685]
  SLC31A1 (464670): high affinity copper uptake protein 1 [K14686]
  SLC30A1 (745891): zinc transporter 1 [K14688]
  SLC26A6 (100613198): solute carrier family 26 member 6 isoform X1 [K14704]
  SLC26A9 (457675): solute carrier family 26 member 9 [K14706]
  SLC39A4 (464462): zinc transporter ZIP4 [K14710]
  S100G (737870): protein S100-G [K14734]
  HEPHL1 (451487): hephaestin-like protein 1 [K14735; EC 1.16.3.1]
  HEPH (465679): hephaestin isoform X1 [K14735; EC 1.16.3.1]
  TF (460710): serotransferrin precursor [K14736]
  STEAP1 (463951): metalloreductase STEAP1 [K14737; EC 1.16.1.-]
  STEAP1B (743789): metalloreductase STEAP1 [K14737; EC 1.16.1.-]
  STEAP2 (472438): metalloreductase STEAP2 [K14738; EC 1.16.1.-]
  MT1E (100609276): metallothionein-1E [K14739]
  MT1M (100609360): metallothionein-1M [K14739]
  MT1A (100609521): metallothionein-1A [K14739]
  MT1F (100609808): metallothionein-1F [K14739]
  MT1HL1 (100612511): metallothionein 1H-like protein 1 [K14739]
  100613448: metallothionein 1/2 [K14739]
  100614151: metallothionein 1/2 [K14739]
  MT1X (100616506): metallothionein-1X [K14739]
  101058101: metallothionein-1L [K14739]
  104007267: metallothionein 1/2 [K14739]
  MT1B (467981): metallothionein-1B [K14739]
  MT2A (471221): metallothionein-2 [K14739]
  MT1L (736020): metallothionein-1L [K14739]
  MT1G (736169): metallothionein-1G [K14739]
  MT1H (736361): metallothionein-1H [K14739]
  ATP7A (100612635): copper-transporting ATPase 1 isoform X1 [K17686; EC 7.2.2.8]
  ATP7B (452734): copper-transporting ATPase 2 isoform X1 [K17686; EC 7.2.2.8]
  SLC11A2 (451897): natural resistance-associated macrophage protein 2 isoform X2 [K21398]
  HMOX2 (453880): heme oxygenase 2 isoform X2 [K21418; EC 1.14.14.18]
